Cell cycle organisation > mitosis and meiosis > meiotic recombination > meiotic crossover > class I interference-sensitive crossover pathway > MSH4-MSH5 Holliday junction stabilizing heterodimer > component MSH4
Setaria italica, MapMan bin assignment (PLAZA 5.0)

Identifier: 13.3.5.5.1.2.1
Parent bin: Cell cycle organisation > mitosis and meiosis > meiotic recombination > meiotic crossover > class I interference-sensitive crossover pathway > MSH4-MSH5 Holliday junction stabilizing heterodimer

Genes assigned to this bin (1):
- Seita.2G316600
